Histidine metabolism - Enterococcus gilvus
KEGG pathway egv00340
Organism: Enterococcus gilvus (Prokaryotes > Bacteria > Bacilli > Enterococcus)
The steps and any description are KEGG's general ones. This genome's genes are matched to them by orthology.
Class: Metabolism > Amino acid metabolism

[Histidine biosynthesis, PRPP => histidine (module M00026, complete in this genome)]
1) 5-Phospho-alpha-D-ribose 1-diphosphate <=> 1-(5-Phospho-D-ribosyl)-ATP. 1-(5-Phospho-D-ribosyl)-ATP + Diphosphate <=> ATP + 5-Phospho-alpha-D-ribose 1-diphosphate (R01071, EC 2.4.2.17). Catalysed by ATP phosphoribosyltransferase: EGCR1_01965.
2) 1-(5-Phospho-D-ribosyl)-ATP => Phosphoribosyl-AMP. 1-(5-Phospho-D-ribosyl)-ATP + H2O <=> Phosphoribosyl-AMP + Diphosphate (R04035, EC 3.6.1.31). Catalysed by phosphoribosyl-AMP cyclohydrolase / phosphoribosyl-ATP pyrophosphohydrolase: EGCR1_02000.
3) Phosphoribosyl-AMP => 5-(5-Phospho-D-ribosylaminoformimino)-1-(5-phosphoribosyl)-imidazole-4-carboxamide. Phosphoribosyl-AMP + H2O <=> 5-(5-Phospho-D-ribosylaminoformimino)-1-(5-phosphoribosyl)-imidazole-4-carboxamide (R04037, EC 3.5.4.19). Catalysed by phosphoribosyl-AMP cyclohydrolase / phosphoribosyl-ATP pyrophosphohydrolase: EGCR1_02000.
4) 5-(5-Phospho-D-ribosylaminoformimino)-1-(5-phosphoribosyl)-imidazole-4-carboxamide <=> N-(5'-Phospho-D-1'-ribulosylformimino)-5-amino-1-(5''-phospho-D-ribosyl)-4-imidazolecarboxamide (R04640, EC 5.3.1.16). Catalysed by phosphoribosylformimino-5-aminoimidazole carboxamide ribotide isomerase: hisA (EGCR1_01990).
5) N-(5'-Phospho-D-1'-ribulosylformimino)-5-amino-1-(5''-phospho-D-ribosyl)-4-imidazolecarboxamide => D-erythro-1-(Imidazol-4-yl)glycerol 3-phosphate. N-(5'-Phospho-D-1'-ribulosylformimino)-5-amino-1-(5''-phospho-D-ribosyl)-4-imidazolecarboxamide + L-Glutamine <=> D-erythro-1-(Imidazol-4-yl)glycerol 3-phosphate + 1-(5'-Phosphoribosyl)-5-amino-4-imidazolecarboxamide + L-Glutamate (R04558, EC 4.3.2.10). Catalysed by imidazole glycerol-phosphate synthase subunit HisF: EGCR1_01995; imidazole glycerol-phosphate synthase subunit HisH: EGCR1_01985.
6) D-erythro-1-(Imidazol-4-yl)glycerol 3-phosphate => 3-(Imidazol-4-yl)-2-oxopropyl phosphate. D-erythro-1-(Imidazol-4-yl)glycerol 3-phosphate <=> 3-(Imidazol-4-yl)-2-oxopropyl phosphate + H2O (R03457, EC 4.2.1.19). Catalysed by imidazoleglycerol-phosphate dehydratase: EGCR1_01980.
7) 3-(Imidazol-4-yl)-2-oxopropyl phosphate <=> L-Histidinol phosphate. L-Histidinol phosphate + 2-Oxoglutarate <=> 3-(Imidazol-4-yl)-2-oxopropyl phosphate + L-Glutamate (R03243, EC 2.6.1.9). Catalysed by histidinol-phosphate aminotransferase: EGCR1_01975.
8) L-Histidinol phosphate => L-Histidinol. L-Histidinol phosphate + H2O <=> L-Histidinol + Orthophosphate (R03013, EC 3.1.3.15). Catalysed by histidinol-phosphatase (PHP family): EGCR1_02005.
9) L-Histidinol => L-Histidinal. L-Histidinol + NAD+ <=> L-Histidinal + NADH + H+ (R03012, EC 1.1.1.23). Catalysed by histidinol dehydrogenase: hisD (EGCR1_01970).
10) L-Histidinal => L-Histidine. L-Histidinal + H2O + NAD+ <=> L-Histidine + NADH + H+ (R01163, EC 1.1.1.23). Catalysed by histidinol dehydrogenase: hisD.

[Further reactions]
Imidazole-4-acetaldehyde => Imidazole-4-acetate. Imidazole-4-acetaldehyde + NAD+ + H2O <=> Imidazole-4-acetate + NADH + H+ (R04065, EC 1.2.1.3). Catalysed by aldehyde dehydrogenase (NAD+): EGCR1_18020.
Urocanate => Dihydrourocanate. Dihydrourocanate + Acceptor <=> Urocanate + Reduced acceptor (R10330, EC 1.3.99.33). Catalysed by urocanate reductase: EGCR1_00865.

[Compounds on the reference map, across all species]
L-Glutamate; 2-Oxoglutarate; L-Aspartate; 5-Phospho-alpha-D-ribose 1-diphosphate; L-Histidine; Carnosine; Histamine; N-Formimino-L-glutamate; Urocanate; L-Histidinol; N-Formyl-L-aspartate; N-Formyl-L-glutamate; L-Histidinol phosphate; N(pi)-Methyl-L-histidine; beta-Alanyl-N(pi)-methyl-L-histidine; 3-(Imidazol-4-yl)-2-oxopropyl phosphate; L-Histidinal; 1-(5-Phospho-D-ribosyl)-ATP; Phosphoribosyl-AMP; Imidazole-4-acetate; Imidazol-5-yl-pyruvate; N-Formimino-L-aspartate; 4-Imidazolone-5-propanoate; 1-(5-Phosphoribosyl)imidazole-4-acetate; D-erythro-1-(Imidazol-4-yl)glycerol 3-phosphate; 1-(5'-Phosphoribosyl)-5-amino-4-imidazolecarboxamide; 5-(5-Phospho-D-ribosylaminoformimino)-1-(5-phosphoribosyl)-imidazole-4-carboxamide; N-(5'-Phospho-D-1'-ribulosylformimino)-5-amino-1-(5''-phospho-D-ribosyl)-4-imidazolecarboxamide; N-Methylhistamine; Imidazole-4-acetaldehyde; (1-Ribosylimidazole)-4-acetate; 4-Imidazolone-5-acetate; 4-(beta-Acetylaminoethyl)imidazole; Hydantoin-5-propionate; Imidazole lactate; Ergothioneine; Thiourocanic acid; 4-Oxoglutaramate; Hercynine; Methylimidazole acetaldehyde; Methylimidazoleacetic acid; N-Carbamyl-L-glutamate; Isoglutamine; Formylisoglutamine; Dihydrourocanate; S-(Hercyn-2-yl)-L-cysteine S-oxide; gamma-L-Glutamyl-S-(hercyn-2-yl)-L-cysteine S-oxide

[Modules complete in this genome]
Histidine biosynthesis, PRPP => histidine (M00026)

[Related pathways]
Pentose phosphate pathway; Purine metabolism; Alanine, aspartate and glutamate metabolism
